D-tagatose 6-phosphate degradation in Paenibacillus piri

Class: Carbohydrate metabolism. Proteins placed by automatic annotation (unreviewed entries).

Sub-pathway: D-glyceraldehyde 3-phosphate and glycerone phosphate from D-tagatose 6-phosphate
Step 1 of 2: tagatose-6-phosphate kinase (EC 2.7.1.144). Genes: pfkB (E1757_29925, A0A4R5KCM4)
  D-tagatofuranose 6-phosphate + ATP = D-tagatofuranose 1,6-bisphosphate + ADP + H(+) [RHEA:12420]
